Enzyme classification > EC_2 transferases > EC_2.3 acyltransferase
Beta vulgaris, MapMan bin assignment (PLAZA 5.0)

Identifier: 50.2.3
Parent bin: Enzyme classification > EC_2 transferases

Genes assigned to this bin (43):
EL10Ac1g00626, EL10Ac1g00984, EL10Ac1g01955, EL10Ac1g02268, EL10Ac1g02269, EL10Ac1g02358, EL10Ac2g02560, EL10Ac2g02637, EL10Ac2g03503, EL10Ac2g03512, EL10Ac2g03840, EL10Ac2g03841, EL10Ac2g03848, EL10Ac2g03850, EL10Ac2g03853, EL10Ac2g04861, EL10Ac3g06100, EL10Ac3g06113, EL10Ac3g06441, EL10Ac3g06442, EL10Ac3g06443, EL10Ac3g07001, EL10Ac3g07038, EL10Ac3g07039, EL10Ac3g07053,
EL10Ac3g07055, EL10Ac3g07061, EL10Ac4g08853, EL10Ac4g08857, EL10Ac4g08859, EL10Ac4g08861, EL10Ac4g09121, EL10Ac5g12293, EL10Ac5g12294, EL10Ac6g13419, EL10Ac8g18548, EL10Ac8g20478, EL10Ac9g20997, EL10Ac9g21617, EL10Ac9g22620, EL10Ac9g22764, EL10Ac9g22766, EL10As3g23373
